Biotin biosynthesis in Ferroplasma acidarmanus Fer1

Genome GCF_000152265.2 (Thermoplasmatota); 2 of 8 orthologous groups present.

- UbiE, Ubiquinone/menaquinone biosynthesis C-methylase UbiE/MenG (COG2226): FACI_RS00620 (WP_019841317.1, 169 aa), FACI_RS01935 (WP_009886416.1, 196 aa), FACI_RS08110 (WP_009887666.1, 232 aa), FACI_RS09760 (WP_009886871.1, 251 aa)
- CypX, Cytochrome P450 (COG2124; EC 1.14.14.46): FACI_RS02070 (WP_009886442.1, 381 aa), FACI_RS08980 (WP_009887875.1, 369 aa)
  a C2-C8-saturated long-chain fatty acyl-[ACP] + 2 reduced [flavodoxin] + 3 O2 = 6-carboxyhexanoyl-[ACP] + a fatty aldehyde + 2 oxidized [flavodoxin] + 3 H2O + 3 H(+)
Not found in this genome: BioW (COG1424), BioF (COG0156), BioA (COG0161), BioD (COG0132), BioB (COG0502), BirA2 (COG0340)
